Organism: Cardamine hirsuta
Source: MapMan bin assignment (PLAZA 5.0)

Component GET3 (1):
CARHR000450

Component GET1 (1):
CARHR222820

GET4-GET5 scaffold subcomplex (2):
CARHR277070, CARHR259410

MapMan bin: Protein translocation > endoplasmic reticulum > GET post-translational insertion system
Identifier: 23.3.2
Parent bin: Protein translocation > endoplasmic reticulum
Child terms with annotated genes: Protein translocation > endoplasmic reticulum > GET post-translational insertion system > component GET3 (1); Protein translocation > endoplasmic reticulum > GET post-translational insertion system > component GET1 (1); Protein translocation > endoplasmic reticulum > GET post-translational insertion system > GET4-GET5 scaffold subcomplex (2)
